Bacterial chemotaxis - Sphingomonas donggukensis
KEGG pathway sdon02030
Organism: Sphingomonas donggukensis (Prokaryotes > Bacteria > Alphaproteobacteria > Sphingomonas)
Genes are placed on KEGG's reference pathway by orthology. The organism may not use every step.
Class: Cellular Processes > Cell motility

## Interactions and regulation (reference wiring, genes placed by orthology)
  Key: -> activation, -| inhibition, => induced expression, =| repressed expression, --- binding, -+- dissociation, ..> indirect effect, -/- lost interaction, ... state change.
  M9980_06005 [cheA] -> M9980_05995 [cheY]; M9980_05990 [cheB] (phosphorylation)
  M9980_05990 [cheB] -> M9980_08980 [mcp] (demethylation, inhibition)
  M9980_08980 [mcp] -> the complex of M9980_06000 [cheW] + M9980_06005 [cheA]
  M9980_05995 [cheY] ..> the complex of fliN + M9980_13690 [fliM] + fliG
  the complex of fliN + M9980_13690 [fliM] + fliG ..> the complex of motA/M9980_13595 [motA] + M9980_13530 [motB]
  M9980_05985 [cheR] -> M9980_08980 [mcp] (methylation, inhibition)
  fliN -| M9980_05995 [cheY] (dephosphorylation)

## Genes
  M9980_08980: methyl-accepting chemotaxis protein [K03406]
  M9980_06005: chemotaxis protein CheW [K03407; EC 2.7.13.3]
  M9980_06000: chemotaxis protein CheW [K03408]
  M9980_05995: response regulator [K03413]
  M9980_05990: response regulator [K03412; EC 3.1.1.61, 3.5.1.44]
  M9980_05985: protein-glutamate O-methyltransferase CheR [K00575; EC 2.1.1.80]
  fliG (M9980_13660): flagellar motor switch protein FliG [K02410]
  M9980_13690: flagellar motor switch protein FliM [K02416]
  fliN (M9980_13695): flagellar motor switch protein FliN [K02417]
  motA (M9980_13535): flagellar motor stator protein MotA [K02556]
  M9980_13595: MotA/TolQ/ExbB proton channel family protein [K02556]
  M9980_13530: OmpA family protein [K02557]
